L-homocysteine biosynthesis in Sinorhizobium americanum

Class: Amino-acid biosynthesis. Proteins placed by automatic annotation (unreviewed entries).

Sub-pathway: L-homocysteine from S-adenosyl-L-homocysteine
Step 1 of 1: adenosylhomocysteinase (EC 3.13.2.1). Genes: ahcY (SAMCFNEI73_Ch0040, A0A1L3LGZ0)
  S-adenosyl-L-homocysteine + H2O = L-homocysteine + adenosine [RHEA:21708]
